A KEGG organism pathway
Organism: Photobacterium sp. CCB-ST2H9 (Prokaryotes > Bacteria > other Gammaproteobacteria > Photobacterium)
Genes are placed on KEGG's reference pathway by orthology. The organism may not use every step.
Only part of this genome's gene assignments is listed here.

Genes:
- rplA (L4174_015545): large subunit ribosomal protein L1 [K02863]
- rplJ (L4174_015540): large subunit ribosomal protein L10 [K02864]
- rplK (L4174_015550): large subunit ribosomal protein L11 [K02867]
- rplN (L4174_001510): large subunit ribosomal protein L14 [K02874]
- rplO (L4174_001555): large subunit ribosomal protein L15 [K02876]
- rplP (L4174_001495): large subunit ribosomal protein L16 [K02878]
- rplQ (L4174_001590): large subunit ribosomal protein L17 [K02879]
- rplR (L4174_001540): large subunit ribosomal protein L18 [K02881]
- rplB (L4174_001475): large subunit ribosomal protein L2 [K02886]
- rplT (L4174_008755): large subunit ribosomal protein L20 [K02887]
- rplU (L4174_014350): large subunit ribosomal protein L21 [K02888]
- rplV (L4174_001485): large subunit ribosomal protein L22 [K02890]
- rplW (L4174_001470): large subunit ribosomal protein L23 [K02892]
- rplX (L4174_001515): large subunit ribosomal protein L24 [K02895]
- rplY (L4174_007585): large subunit ribosomal protein L25 [K02897]
- rpmA (L4174_014345): large subunit ribosomal protein L27 [K02899]
- rpmB (L4174_000905): large subunit ribosomal protein L28 [K02902]
- rpmC (L4174_001500): large subunit ribosomal protein L29 [K02904]
- rplC (L4174_001460): large subunit ribosomal protein L3 [K02906]
- rpmD (L4174_001550): large subunit ribosomal protein L30 [K02907]
- rpmF (L4174_011265): large subunit ribosomal protein L32 [K02911]
- rpmG (L4174_000910): large subunit ribosomal protein L33 [K02913]
- rpmH (L4174_016500): large subunit ribosomal protein L34 [K02914]
- rpmI (L4174_008760): large subunit ribosomal protein L35 [K02916]
- rpmJ (L4174_001565): large subunit ribosomal protein L36 [K02919]
- ykgO (L4174_003315): large subunit ribosomal protein L36 [K02919]
- rplE (L4174_001520): large subunit ribosomal protein L5 [K02931]
- rplL (L4174_015535): large subunit ribosomal protein L7/L12 [K02935]
- rplI (L4174_015055): large subunit ribosomal protein L9 [K02939]
- rpsA (L4174_010485): small subunit ribosomal protein S1 [K02945]
- rpsK (L4174_001575): small subunit ribosomal protein S11 [K02948]
- rpsL (L4174_001425): small subunit ribosomal protein S12 [K02950]
- rpsM (L4174_001570): small subunit ribosomal protein S13 [K02952]
- rpsN (L4174_001525): small subunit ribosomal protein S14 [K02954]
- rpsO (L4174_013135): small subunit ribosomal protein S15 [K02956]
- rpsP (L4174_002875): small subunit ribosomal protein S16 [K02959]
- rpsQ (L4174_001505): small subunit ribosomal protein S17 [K02961]
- rpsR (L4174_015060): small subunit ribosomal protein S18 [K02963]
- rpsS (L4174_001480): small subunit ribosomal protein S19 [K02965]
- rpsB (L4174_003180): small subunit ribosomal protein S2 [K02967]
- rpsT (L4174_013285): small subunit ribosomal protein S20 [K02968]
- rpsU (L4174_014005): small subunit ribosomal protein S21 [K02970]
- rpsC (L4174_001490): small subunit ribosomal protein S3 [K02982]
- rpsD (L4174_001580): small subunit ribosomal protein S4 [K02986]
- rpsE (L4174_001545): small subunit ribosomal protein S5 [K02988]
- rpsF (L4174_015070): small subunit ribosomal protein S6 [K02990]
- rpsG (L4174_001430): small subunit ribosomal protein S7 [K02992]
- rpsH (L4174_001530): small subunit ribosomal protein S8 [K02994]
- rpsI (L4174_001920): small subunit ribosomal protein S9 [K02996]

Name of this pathway: Ribosome - Photobacterium sp. CCB-ST2H9
KEGG pathway phot03010
Class: Genetic Information Processing > Translation
